Organism: Oryza sativa ssp. japonica
Source: MapMan bin assignment (PLAZA 5.0)

ABC1 family (37):
ABCB25, LOC107275736, LOC4323895, LOC4324305, LOC4324312, LOC4324471, LOC4324587, LOC4324720, LOC4326284, LOC4326410, LOC4327122, LOC4328566, LOC4328570, LOC4329047, LOC4331585, LOC4332438, LOC4335176, LOC4335177, LOC4335787, LOC4336189, LOC4336810, LOC4337027, LOC4337173, LOC4337574, LOC4338040,
LOC4339511, LOC4339984, LOC4340195, LOC4343172, LOC4346344, LOC4352527, LOC9266691, LOC9268765, LOC9269254, LOC9270100, OsABCB12, OsABCC4

ABC2 family (50):
- LOC4338133 (ABC transporter G family member 12)
- LOC4346514 (ABC transporter G family member 1)
- LOC4346210 (ABC transporter G family member 45-like)
- LOC4327727 (ABC transporter G family member 35)
- OsABCG46
- LOC4342153 (ABC transporter G family member 28)
- LOC4347344 (ABC transporter G family member 1)
- LOC4334858 (ABC transporter G family member 3)
- Os09g0333500
- LOC4336468 (ABC transporter G family member 11)
- LOC4348993 (ABC transporter G family member 11)
- LOC4338652 (ABC transporter G family member 23)
- LOC9268454 (ABC transporter G family member 37)
- Os02g0318450
- LOC4350361 (ABC transporter G family member 28)
- LOC4343412 (ABC transporter G family member 43-like)
- LOC4341486 (ABC transporter G family member 26)
- LOC4332449 (ABC transporter G family member 5-like)
- LOC4326045 (ABC transporter G family member 7)
- LOC107276397 (ABC transporter G family member 47)
- LOC4337645 (ABC transporter G family member 16)
- LOC9269190 (ABC transporter G family member 53-like)
- OsABCG40
- LOC4342943 (ABC transporter G family member 1)
- LOC4352332 (ABC transporter G family member 50-like)
- LOC4345498 (ABC transporter A family member 7)
- LOC4345450 (ABC transporter G family member 44-like)
- LOC4348271 (ABC transporter G family member 51-like)
- LOC4349927 (ABC transporter G family member 25)
- LOC4341405 (ABC transporter A family member 8)
- Os01g0342750
- LOC4327728 (ABC transporter G family member 34-like)
- LOC4327460 (ABC transporter G family member 6)
- LOC4347345 (ABC transporter G family member 1)
- LOC4345497 (ABC transporter A family member 2)
- LOC107276687 (ABC transporter G family member 6)
- LOC4326649 (ABC transporter G family member 10)
- LOC4335132 (ABC transporter G family member 25-like)
- LOC4348734 (ABC transporter G family member 25-like)
- LOC107276389 (ABC transporter A family member 7)
- Os09g0333600
- LOC4331674 (ABC transporter G family member 22)
- LOC4323865 (ABC transporter G family member 31-like)
- LOC4352063 (ABC transporter G family member 1)
- LOC9269177 (ABC transporter A family member 7)
- LOC4341281 (ABC transporter G family member 42-like)
- LOC4337643 (ABC transporter G family member 16)
- LOC4350807 (ABC transporter G family member 48-like)
- LOC4344750 (ABC transporter G family member 14)
- LOC124403964 (ABC transporter G family member 35)

MapMan bin: Solute transport > primary active transport > ABC superfamily
Identifier: 24.1.3
Parent bin: Solute transport > primary active transport
Child terms with annotated genes: Solute transport > primary active transport > ABC superfamily > ABC1 family (37); Solute transport > primary active transport > ABC superfamily > ABC2 family (50)
